Organism: Manihot esculenta
Source: CassavaCyc enzyme list, placed on PMN pathways by enzyme name (computationally predicted pathway/genome database)

Reaction steps:
1. a homogalacturonan + UDP-α-D-galacturonate => a homogalacturonan + UDP (EC 2.4.1.43)
   enzyme: UDP-D-galacturonate:1,4-a-poly-D-galacturonate 4-a-D-galacturonosyltransferase, encoded by Manes.05G042200, Manes.05G084900, Manes.05G092000, Manes.16G044600, Manes.05G164000, Manes.12G047800, Manes.03G122300, Manes.08G165700, Manes.13G049900, Manes.09G000900, Manes.06G071900, Manes.13G089900, Manes.17G119600, Manes.06G081500, Manes.01G098400, Manes.01G105500, Manes.13G135500, Manes.04G067200, Manes.18G030500, Manes.01G194700, Manes.01G211200, Manes.02G051800, Manes.01G224000, Manes.02G062000, Manes.14G088700, Manes.15G020500, Manes.14G097800, Manes.01G264000, Manes.02G085400, Manes.09G119300, Manes.08G015300, Manes.15G076900, Manes.05G001000
2. S-adenosyl-L-methionine + a homogalacturonan => methyl-esterified homogalacturonan + S-adenosyl-L-homocysteine + H+ (EC 2.1.1)
   no enzyme is linked to this step in the database

Genes (33): Manes.05G042200, Manes.05G084900, Manes.05G092000, Manes.16G044600, Manes.05G164000, Manes.12G047800, Manes.03G122300, Manes.08G165700, Manes.13G049900, Manes.09G000900, Manes.06G071900, Manes.13G089900, Manes.17G119600, Manes.06G081500, Manes.01G098400, Manes.01G105500, Manes.13G135500, Manes.04G067200, Manes.18G030500, Manes.01G194700, Manes.01G211200, Manes.02G051800, Manes.01G224000, Manes.02G062000, Manes.14G088700, Manes.15G020500, Manes.14G097800, Manes.01G264000, Manes.02G085400, Manes.09G119300, Manes.08G015300, Manes.15G076900, Manes.05G001000

Pathway name: homogalacturonan biosynthesis

Identifier: PWY-1061
Synonyms: pectin biosynthesis
Pathway class: Primary Cell Wall; Polysaccharide Biosynthesis
Linked pathways: UDP-α-D-galacturonate -> UDP-α-D-galacturonate biosynthesis II (from D-galacturonate) -> UDP-α-D-galacturonate biosynthesis I (from UDP-D-glucuronate)
Evidence in the reference record: experimental
References: PMID 11554482, 11553763, 10482684, 10805450, 15563616

Summary (from the reference record of this pathway):
Homogalacturonan (HGA) is a linear chain of 1,4-linked a-D-galacturonic acid residues in which some of the carboxyl groups are methyl esterified. HGA accounts for up to 60% of the pectin found in primary cell walls of all plants. To synthesize HGA, UDP-galacturonate is formed from UDP-glucuronate in the cytosol. UDP- galacturonate is then transported into the Golgi by a proposed UDP- galacturonate:UMP antiporter. The galacturonate residue is transferred onto a growing HGA chain. Some of the newly added galacturonate residues are methyl esterifed at the C-6 carboxyl group. Vesicles containing the newly synthesized HGA are targeted to and fuse with the plasmamembrane thereby releasing the HGA into the exocellular space for subsequent incorporation into the wall.
